One subsystem of AGORA2 Tetragenococcus koreensis KCTC 3924, a genome-scale metabolic model of Tetragenococcus koreensis KCTC 3924, version 2.01: 3 reactions and 2 genes.

1. adenylsuccinate lyase, EC 4.3.2.2
   N6-(1,2-Dicarboxyethyl)-AMP <=> AMP + Fumarate  (cytosol)
   Genes: Tetragenococcus_koreensis_KCTC_3924__.RAST.CDS.784
   Rhea 16856; KEGG R01083; MetaNetX MNXR95493

2. adenylosuccinate lyase, EC 4.3.2.2
   (S)-2-[5-Amino-1-(5-phospho-D-ribosyl)imidazole-4-carboxamido]succinate <=> 5-Amino-1-(5-Phospho-D-ribosyl)imidazole-4-carboxamide + Fumarate  (cytosol)
   Genes: Tetragenococcus_koreensis_KCTC_3924__.RAST.CDS.784
   MetaNetX MNXR95494

3. Phosphoribosylaminoimidazole carboxylase, EC 4.1.1.21
   5-amino-1-(5-phospho-D-ribosyl)imidazole + ATP + Bicarbonate => 5-amino-1-(5-phospho-D-ribosyl)imidazole-4-carboxylate + ADP + H+ + phosphate  (cytosol)
   Genes: Tetragenococcus_koreensis_KCTC_3924__.RAST.CDS.785 and unknown gene
   MetaNetX MNXR79878

Subsystem: Purine synthesis